Pathway: Aminobenzoate degradation - Pseudodesulfovibrio nedwellii
KEGG pathway pnw00627
Organism: Pseudodesulfovibrio nedwellii (Prokaryotes > Bacteria > Thermodesulfobacteriota > Pseudodesulfovibrio)
Projected from a reference pathway through KEGG orthologs, so not all of it need apply to this organism.
Class: Metabolism > Xenobiotics biodegradation and metabolism

## Reactions
  Benzoyl phosphate => Benzoate. Benzoyl phosphate + H2O <=> Benzoate + Orthophosphate (R01421, EC 3.6.1.7). Catalysed by acylphosphatase: SYK_16980, SYK_18330.
  Phenol => 4-Hydroxybenzoate. 4-Hydroxybenzoate <=> Phenol + CO2 (R01238, EC 4.1.1.61). Catalysed by flavin prenyltransferase: ubiX_1 (SYK_10700), ubiX_2 (SYK_15380).
  Benzonitrile => Benzoate. Benzonitrile + 2 H2O <=> Benzoate + Ammonia (R05591, EC 3.5.5.1). Catalysed by nitrilase: SYK_29730.
